Carbohydrate-active enzymes of one genome, by CAZy family (locus or protein name [GenBank protein]).
Glycoside Hydrolases (GH) in 32 proteins; GlycosylTransferases (GT) in 36 proteins; Carbohydrate Esterases (CE) in 2 proteins; Carbohydrate-Binding Modules (CBM) in 10 proteins

GH1
  V6U65_04760 [XMC70030.1]
  V6U65_08120 [XMC68791.1]
GH2
  V6U65_06605 [XMC68502.1]
GH13
  V6U65_07540 [XMC68682.1]
  V6U65_09400 (TreC) [XMC69021.1]
  V6U65_06640 [XMC68509.1]
GH23
  V6U65_05820 [XMC68357.1]
  V6U65_06450 [XMC68474.1]
GH25
  V6U65_04845 [XMC70046.1]
  V6U65_03505 [XMC69792.1]
GH32
  V6U65_01675 (fragment) [XMC69446.1]
  V6U65_08610 [XMC68887.1]
GH66
  V6U65_00860 [XMC69286.1]
GH68
  V6U65_01680 [XMC69447.1]
GH70
  V6U65_06765 [XMC68534.1]
  V6U65_04045 [XMC69892.1]
  V6U65_06855 [XMC68552.1]
  V6U65_04040 [XMC69891.1]
  V6U65_04035 [XMC69890.1]
  V6U65_06755 [XMC68532.1]
GH73
  V6U65_04530 [XMC69986.1]
  V6U65_05510 [XMC68296.1]
  V6U65_02415 [XMC69580.1]
  V6U65_00725 [XMC69265.1]
GH77
  V6U65_04915 (MalQ) [XMC70060.1]
GH87
  V6U65_03585 [XMC70125.1]
GHnc
  V6U65_10065 (fragment) [XMC69144.1]
  V6U65_09900 [XMC69116.1]
GT2
  V6U65_09950 [XMC69122.1]
  V6U65_07240 [XMC68627.1]
  V6U65_04700 [XMC70018.1]
  V6U65_09945 [XMC69121.1]
  V6U65_07300 [XMC68638.1]
  V6U65_07270 [XMC68633.1]
  V6U65_04695 [XMC70017.1]
  V6U65_08110 [XMC68789.1]
  V6U65_07285 [XMC70143.1]
  V6U65_07255 [XMC68630.1]
GT2+GT8
  V6U65_06930 [XMC68567.1]
GT4
  V6U65_07260 [XMC68631.1]
  V6U65_02715 [XMC69639.1]
  V6U65_04675 [XMC70013.1]
  V6U65_01970 (GtfA) [XMC69494.1]
  V6U65_04670 [XMC70012.1]
  V6U65_04340 (PelF) [XMC69948.1]
  V6U65_06900 (GtfA) [XMC68561.1]
  V6U65_02710 [XMC69638.1]
  V6U65_08100 [XMC68787.1]
GT5
  V6U65_07010 (GlgA) [XMC68583.1]
GT8
  V6U65_06895 (GtfB) [XMC68560.1]
  V6U65_08115 [XMC68790.1]
  V6U65_01975 (GtfB) [XMC69495.1]
  V6U65_08105 [XMC68788.1]
GT28
  V6U65_03695 [XMC69827.1]
GT35
  V6U65_07005 [XMC68582.1]
  V6U65_04920 (GlgP) [XMC70061.1]
GT51
  V6U65_01085 (Pbp2A) [XMC69331.1]
  V6U65_09330 (Pbp1B) [XMC69007.1]
  V6U65_01190 (Pbp1A) [XMC69352.1]
GT113
  V6U65_06880 [XMC68557.1]
  V6U65_04725 [XMC70023.1]
GT119
  V6U65_02355 [XMC69570.1]
GT125
  V6U65_04705 [XMC70019.1]
CE4
  V6U65_07695 [XMC68712.1]
CE9
  V6U65_02440 (NagA) [XMC69585.1]
CBM41+CBM41+CBM48+GH13
  V6U65_04855 [XMC70048.1]
CBM41+CBM48+GH13
  V6U65_07030 (PulA) (fragment) [XMC68587.1]
CBM48+GH13
  V6U65_07025 (GlgB) [XMC68586.1]
CBM50
  V6U65_10070 [XMC69145.1]
  V6U65_03475 [XMC69786.1]
  V6U65_08795 [XMC68924.1]
  V6U65_02110 [XMC69522.1]
CBM66+GH32+CBM66
  V6U65_06065 [XMC70138.1]

The entry described above is Streptococcus salivarius KSS6.